A KEGG organism pathway
Organism: Sulfuracidifex metallicus (Prokaryotes > Archaea > Thermoproteota > Sulfuracidifex)
Derived from the reference map by orthology, which does not show that the pathway is active here.

Reaction sequence 1
1. Acetyl-CoA => Malonyl-CoA. ATP + Acetyl-CoA + HCO3- <=> ADP + Orthophosphate + Malonyl-CoA (R00742, EC 6.4.1.2). Catalysed by acetyl-CoA/propionyl-CoA carboxylase: RQ359_001280; acetyl-CoA/propionyl-CoA carboxylase: RQ359_001281; biotin carboxyl carrier protein: RQ359_001279.
2. Malonyl-CoA => 3-Oxopropanoate. 3-Oxopropanoate + CoA + NADP+ <=> Malonyl-CoA + NADPH + H+ (R00740, EC 1.2.1.75). Catalysed by malonyl-CoA/succinyl-CoA reductase (NADPH): asd (RQ359_001521).
3. 3-Oxopropanoate => 3-Hydroxypropanoate. 3-Hydroxypropanoate + NADP+ <=> 3-Oxopropanoate + NADPH + H+ (R09289, EC 1.1.1.298). Catalysed by 3-hydroxypropionate dehydrogenase (NADP+): RQ359_000547.
4. 3-Hydroxypropanoate => 3-Hydroxypropionyl-CoA. 3-Hydroxypropionyl-CoA + Diphosphate + AMP <=> 3-Hydroxypropanoate + CoA + ATP (R09286, EC 6.2.1.36). Catalysed by 3-hydroxypropionyl-coenzyme A synthetase: acs (RQ359_001430).
5. 3-Hydroxypropionyl-CoA => Propenoyl-CoA. 3-Hydroxypropionyl-CoA <=> Propenoyl-CoA + H2O (R03045, EC 4.2.1.116). Catalysed by 3-hydroxypropionyl-coenzyme A dehydratase: RQ359_000540.
6. Propenoyl-CoA => Propanoyl-CoA. Propanoyl-CoA + NADP+ <=> Propenoyl-CoA + NADPH + H+ (R00919, EC 1.3.1.84). Catalysed by acryloyl-coenzyme A reductase: RQ359_000671.
7. Propanoyl-CoA => (S)-Methylmalonyl-CoA. ATP + Propanoyl-CoA + HCO3- <=> ADP + Orthophosphate + (S)-Methylmalonyl-CoA (R01859, EC 6.4.1.3). Catalysed by acetyl-CoA/propionyl-CoA carboxylase: RQ359_001280; acetyl-CoA/propionyl-CoA carboxylase: RQ359_001281; biotin carboxyl carrier protein: RQ359_001279.
8. (S)-Methylmalonyl-CoA => (R)-Methylmalonyl-CoA. (R)-Methylmalonyl-CoA <=> (S)-Methylmalonyl-CoA (R02765, EC 5.1.99.1). Catalysed by methylmalonyl-CoA/ethylmalonyl-CoA epimerase: mce (RQ359_001788).
9. (R)-Methylmalonyl-CoA <=> Succinyl-CoA (R00833, EC 5.4.99.2). Catalysed by methylmalonyl-CoA mutase, N-terminal domain: RQ359_001787; methylmalonyl-CoA mutase, C-terminal domain: RQ359_001677.
10. Succinyl-CoA => Succinate semialdehyde. Succinyl-CoA + NADPH + H+ <=> Succinate semialdehyde + NADP+ + CoA (R09280, EC 1.2.1.76). Catalysed by malonyl-CoA/succinyl-CoA reductase (NADPH): asd.
11. Succinate semialdehyde => 4-Hydroxybutanoic acid. 4-Hydroxybutanoic acid + NADP+ <=> Succinate semialdehyde + H+ + NADPH (R09281, EC 1.1.1.-). Catalysed by succinate semialdehyde reductase (NADPH): RQ359_000463.
12. 4-Hydroxybutanoic acid => 4-Hydroxybutyryl-CoA. 4-Hydroxybutanoic acid + ATP + CoA <=> 4-Hydroxybutyryl-CoA + AMP + Diphosphate (R09279, EC 6.2.1.40). Catalysed by 4-hydroxybutyrate---CoA ligase (AMP-forming): RQ359_000992; 4-hydroxybutyrate---CoA ligase (AMP-forming): RQ359_000462.
13. 4-Hydroxybutyryl-CoA => Crotonoyl-CoA. 4-Hydroxybutyryl-CoA <=> Crotonoyl-CoA + H2O (R10782, EC 4.2.1.120). Catalysed by 4-hydroxybutyryl-CoA dehydratase / vinylacetyl-CoA-Delta-isomerase: RQ359_001001.
14. Crotonoyl-CoA => (S)-3-Hydroxybutanoyl-CoA. (S)-3-Hydroxybutanoyl-CoA <=> Crotonoyl-CoA + H2O (R03026, EC 4.2.1.17). Catalysed by enoyl-CoA hydratase / 3-hydroxyacyl-CoA dehydrogenase: RQ359_001617.
15. (S)-3-Hydroxybutanoyl-CoA => Acetoacetyl-CoA. (S)-3-Hydroxybutanoyl-CoA + NAD+ <=> Acetoacetyl-CoA + NADH + H+ (R01975, EC 1.1.1.35). Catalysed by enoyl-CoA hydratase / 3-hydroxyacyl-CoA dehydrogenase: RQ359_001617.
16. Acetoacetyl-CoA => Acetyl-CoA. 2 Acetyl-CoA <=> CoA + Acetoacetyl-CoA (R00238, EC 2.3.1.9). Catalysed by acetyl-CoA C-acetyltransferase: RQ359_000841, RQ359_001744.

Reaction sequence 2
1. Acetyl-CoA => Pyruvate. 2 Reduced ferredoxin + Acetyl-CoA + CO2 + 2 H+ <=> 2 Oxidized ferredoxin + Pyruvate + CoA (R01196, EC 1.2.7.1, 1.2.7.11). Catalysed by pyruvate ferredoxin oxidoreductase beta subunit: RQ359_000909; pyruvate ferredoxin oxidoreductase delta subunit: RQ359_000911; pyruvate ferredoxin oxidoreductase gamma subunit: RQ359_000912; 2-oxoglutarate/2-oxoacid ferredoxin oxidoreductase subunit alpha: RQ359_002214; 2-oxoglutarate/2-oxoacid ferredoxin oxidoreductase subunit beta: RQ359_002215.
2. Pyruvate => Phosphoenolpyruvate. ATP + Pyruvate + H2O <=> AMP + Phosphoenolpyruvate + Orthophosphate (R00199, EC 2.7.9.2). Catalysed by pyruvate, water dikinase: ppsA (RQ359_000792).
3. Phosphoenolpyruvate => Oxaloacetate. Orthophosphate + Oxaloacetate <=> H2O + Phosphoenolpyruvate + CO2 (R00345, EC 4.1.1.31). Catalysed by phosphoenolpyruvate carboxylase: ppcA (RQ359_001670).
4. Oxaloacetate => (S)-Malate. (S)-Malate + NAD+ <=> Oxaloacetate + NADH + H+ (R00342, EC 1.1.1.37). Catalysed by malate dehydrogenase: RQ359_002014.
5. (S)-Malate <=> Fumarate. (S)-Malate <=> Fumarate + H2O (R01082, EC 4.2.1.2). Catalysed by fumarate hydratase, class II: RQ359_001290.
6. Fumarate <=> Succinate. Quinone + Succinate <=> Hydroquinone + Fumarate (R02164, EC 1.3.5.1). Catalysed by succinate dehydrogenase flavoprotein subunit: RQ359_001724; succinate dehydrogenase iron-sulfur subunit: RQ359_001725; succinate dehydrogenase cytochrome b subunit: RQ359_001726; succinate dehydrogenase subunit D: RQ359_001727.
7. Succinate => Succinyl-CoA. ATP + Succinate + CoA <=> ADP + Orthophosphate + Succinyl-CoA (R00405, EC 6.2.1.5). Catalysed by succinyl-CoA synthetase alpha subunit: sucD (RQ359_001815); succinyl-CoA synthetase beta subunit: RQ359_001814.
8. Succinyl-CoA => Succinate semialdehyde. Reaction R09280 (asd), as in step 10 of reaction sequence 1.
9. Succinate semialdehyde => 4-Hydroxybutanoic acid. Reaction R09281 (RQ359_000463), as in step 11 of reaction sequence 1.
10. 4-Hydroxybutanoic acid => 4-Hydroxybutyryl-CoA. Reaction R09279 (RQ359_000992, RQ359_000462), as in step 12 of reaction sequence 1.
11. 4-Hydroxybutyryl-CoA => Crotonoyl-CoA. Reaction R10782 (RQ359_001001), as in step 13 of reaction sequence 1.
12. Crotonoyl-CoA => (S)-3-Hydroxybutanoyl-CoA. Reaction R03026 (RQ359_001617), as in step 14 of reaction sequence 1.
13. (S)-3-Hydroxybutanoyl-CoA => Acetoacetyl-CoA. Reaction R01975 (RQ359_001617), as in step 15 of reaction sequence 1.
14. Acetoacetyl-CoA => Acetyl-CoA. Reaction R00238 (RQ359_000841, RQ359_001744), as in step 16 of reaction sequence 1.

Reaction sequence 3 (genes listed for only part of it)
1. Acetyl-CoA => Pyruvate. Reaction R01196 (RQ359_000909, RQ359_000911, RQ359_000912, RQ359_002214, RQ359_002215), as in step 1 of reaction sequence 2.
2. Pyruvate => Phosphoenolpyruvate. Reaction R00199 (ppsA), as in step 2 of reaction sequence 2.
3. Phosphoenolpyruvate => Oxaloacetate. Reaction R00345 (ppcA), as in step 3 of reaction sequence 2.
4. Oxaloacetate => (S)-Malate. Reaction R00342 (RQ359_002014), as in step 4 of reaction sequence 2.
5. (S)-Malate <=> Fumarate. Reaction R01082 (RQ359_001290), as in step 5 of reaction sequence 2.
6. Fumarate <=> Succinate. Reaction R02164 (RQ359_001724, RQ359_001725, RQ359_001726, RQ359_001727), as in step 6 of reaction sequence 2.
7. Succinate => Succinyl-CoA. Reaction R00405 (sucD, RQ359_001814), as in step 7 of reaction sequence 2.
8. Succinyl-CoA => 2-Oxoglutarate. 2 Reduced ferredoxin + Succinyl-CoA + CO2 + 2 H+ <=> 2 Oxidized ferredoxin + 2-Oxoglutarate + CoA (R01197, EC 1.2.7.11, 1.2.7.3). Catalysed by 2-oxoglutarate/2-oxoacid ferredoxin oxidoreductase subunit alpha: RQ359_002214; 2-oxoglutarate/2-oxoacid ferredoxin oxidoreductase subunit beta: RQ359_002215.
9. 2-Oxoglutarate => Isocitrate. Isocitrate + NADP+ <=> 2-Oxoglutarate + CO2 + NADPH + H+ (R00267, EC 1.1.1.42). Catalysed by isocitrate dehydrogenase: RQ359_001559.
10. Isocitrate => cis-Aconitate. Isocitrate <=> cis-Aconitate + H2O (R01900, EC 4.2.1.3). Catalysed by aconitate hydratase: acnA (RQ359_001019).
11. cis-Aconitate => Citrate. Citrate <=> cis-Aconitate + H2O (R01325, EC 4.2.1.3). Catalysed by aconitate hydratase: acnA.
12. Citrate => (3S)-Citryl-CoA. Reaction R01322. No gene is listed for this step.
13. (3S)-Citryl-CoA => Oxaloacetate + Acetyl-CoA. Reaction R00354. No gene is listed for this step.

Further reactions
  Acetate => Acetyl-CoA. ATP + Acetate + CoA <=> AMP + Diphosphate + Acetyl-CoA (R00235, EC 6.2.1.1). Catalysed by acetyl-CoA synthetase: acs (RQ359_002194).

Compounds on the reference map, across all species
CO2; Pyruvate; Acetyl-CoA; 2-Oxoglutarate; Acetate; Oxaloacetate; Succinate; Glyoxylate; Formate; Phosphoenolpyruvate; Malonyl-CoA; Succinyl-CoA; Propanoyl-CoA; Tetrahydrofolate; Fumarate; 5,10-Methylenetetrahydrofolate; (S)-Malate; Citrate; 3-Oxopropanoate; Acetyl phosphate; Succinate semialdehyde; 10-Formyltetrahydrofolate; CO; HCO3-; Isocitrate; Acetoacetyl-CoA; cis-Aconitate; 5-Methyltetrahydrofolate; 5,10-Methenyltetrahydrofolate; (3S)-Citryl-CoA; (S)-Methylmalonyl-CoA; Crotonoyl-CoA; Propenoyl-CoA; 4-Hydroxybutanoic acid; (3S)-Citramalyl-CoA; 3-Hydroxypropanoate; (S)-3-Hydroxybutanoyl-CoA; (R)-Methylmalonyl-CoA; L-Malyl-CoA; 3-Hydroxypropionyl-CoA; L-erythro-3-Methylmalyl-CoA; 2-Methylfumaryl-CoA; 4-Hydroxybutyryl-CoA; 3-Methylfumaryl-CoA

The pathway described above: Carbon fixation pathways in prokaryotes - Sulfuracidifex metallicus
KEGG pathway smet00720
Class: Metabolism > Energy metabolism

Carbon fixation is an important pathway for autotrophs living in various environments. Plants and cyanobacteria fix CO2 as organic compounds using solar energy mainly by the reductive pentose phosphate cycle (also called Calvin cycle, Calvin-Benson cycle, or Calvin-Benson-Bassham cycle). There are, at least, five additional carbon fixation pathways known to exist in autotrophic bacteria and archaea, which differ in reducing compounds, energy source, and oxygen sensitivity of enzymes. (i) The reductive citric acid cycle (Arnon-Buchanan cycle) is found in microaerophiles and anaerobes, such as green sulfur bacteria. In one complete turn of this cycle, four molecules of CO2 are fixed by the enzymes that are sensitive to oxygen, resulting in the production of one molecule of oxaloacetate, which is itself an intermediate of the cycle. (ii) The reductive acetyl-CoA pathway (Wood-Ljungdahl pathway) is found in strictly anaerobic bacteria and archaea (Proteobacteria, Planctomycetes, Spirochaetes, and Euryarchaeota), some of which are methane-forming. A bifunctional enzyme, carbon monoxide dehydrogenase/acetyl-CoA synthase, catalyzes the reactions from CO2 to CO and from CO2 to a methyl group, and then to generate acetyl-CoA. (iii) The 3-hydroxypropionate bicycle is found in some green non-sulphur bacteria of the family Chloroflexaceae. In one complete turn of this bicycle, three molecules of bicarbonate are converted into one molecule of pyruvate. In addition, this bicycle provides the secondary benefit of useful intermediates for biosynthesis: acetyl-CoA, glyoxylate, and succinyl-CoA. (iv) The hydroxypropionate-hydroxybutyrate cycle is found in aerobic Crenarchaeota, Acidianus, Metallosphaera, and Sulfolobales. Some of the intermediates and the carboxylation reactions are the same as in the 3-hydroxypropionate bicycle. One complete turn of this cycle generates two molecules of acetyl-CoA, one of which is reutilized in the the cycle and the other is removed for cell material biosynthesis. (v) The dicarboxylate-hydroxybutyrate cycle was named after its intermediates: succinate (a kind of dicarboxylate) and hydroxybutyrate. This cycle has been found only in Ignicoccus hospitals, a strictly anaerobic hyperthermophilic archaea. Recent genome study suggests that this cycle may exist in Desulfurococcales (to which Ignicoccus belongs) and Thermoproteales (a taxon close to the origin of archaea). The first half of the cycle, from acetyl-CoA to succinate-CoA, corresponds to the reductive citric acid cycle and the latter half of the cycle, from succinate-CoA to two molecules of acetyl-CoA, corresponds to the hydroxypropionate-hydroxybutyrate cycle.

Modules complete in this genome
  Hydroxypropionate-hydroxybutylate cycle (M00375)

Related pathways
  Carbon fixation by Calvin cycle
